# Tyrosine metabolism - Pyrococcus kukulkanii
KEGG pathway pyc00350
Organism: Pyrococcus kukulkanii (Prokaryotes > Archaea > Methanobacteriota > Pyrococcus)
Derived from the reference map by orthology, which does not show that the pathway is active here.
Only part of this genome's gene assignments is listed here.
Class: Metabolism > Amino acid metabolism

Reactions:
  L-Tyrosine <=> 3-(4-Hydroxyphenyl)pyruvate. L-Tyrosine + 2-Oxoglutarate <=> 3-(4-Hydroxyphenyl)pyruvate + L-Glutamate (R00734, EC 2.6.1.1). Catalysed by aspartate aminotransferase: TQ32_03330.
  L-Tyrosine => Tyramine. L-Tyrosine <=> Tyramine + CO2 (R00736, EC 4.1.1.25). Catalysed by tyrosine decarboxylase / aspartate 1-decarboxylase: TQ32_05860.
